EMBL GEMs Edaphobacillus lindanitolerans MNA4: Alternate Carbon Metabolism
Organism: Edaphobacillus lindanitolerans MNA4
68 reactions and 56 genes.
The model file names no subsystems; reactions are grouped by the subsystem or pathway that their identifiers have in BiGG, VMH, KEGG or MetaCyc, so a group may be only a fragment of its pathway.

1. 5-dehydro-D-gluconate reductase, EC 1.1.1.69
   5-Dehydro-D-gluconate + H+ + NADPH <-> D-Gluconate + NADP+  (cytosol)
   Genes: WP_076757577.1

2. N-acetylmuramate 6-phosphate hydrolase, EC 4.2.1.126
   N-acetylmuramate 6-phosphate + H2O -> N-Acetyl-D-glucosamine 6-phosphate + D-Lactate  (cytosol)
   Genes: WP_076759856.1

3. N-acetylglucosamine-6-phosphate deacetylase, EC 3.5.1.25
   N-Acetyl-D-glucosamine 6-phosphate + H2O -> Acetate + D-Glucosamine 6-phosphate  (cytosol)
   Genes: WP_076757008.1 or WP_076757113.1

4. Glucosamine-6-phosphate deaminase, EC 3.5.99.6
   D-Glucosamine 6-phosphate + H2O -> D-Fructose 6-phosphate + Ammonium  (cytosol)
   Genes: WP_076756746.1

5. N-acetylmannosamine 6-phosphate epimerase, EC 5.1.3.9
   N-Acetyl-D-mannosamine 6-phosphate <-> N-Acetyl-D-glucosamine 6-phosphate  (cytosol)

6. Alcohol dehydrogenase (glycerol), EC 1.1.1.72
   D-Glyceraldehyde + H+ + NADH <-> Glycerol + NAD+  (cytosol)

7. Glycerol kinase, EC 2.7.1.30
   ATP + Glycerol -> ADP + Glycerol 3-phosphate + H+  (cytosol)
   Genes: WP_076756468.1

8. Aldehyde dehydrogenase (propanal, NADP)
   H2O + NADP+ + Propanal -> 2 H+ + NADPH + Propionate (n-C3:0)  (cytosol)
   Genes: WP_076758347.1

9. Acetate-CoA ligase (ADP-forming), EC 6.2.1.13
   ATP + CoA + Propionate (n-C3:0) -> ADP + Phosphate + Propanoyl-CoA  (cytosol)
   Genes: WP_076757199.1

10. 2-methylcitrate synthase, EC 2.3.3.5
   H2O + Oxaloacetate + Propanoyl-CoA -> 2-Methylcitrate + CoA + H+  (cytosol)

11. 2-methylcitrate dehydratase, EC 4.2.1.79
   2-Methylcitrate -> Cis-2-Methylaconitate + H2O  (cytosol)

12. 2-methylisocitrate dehydratase, EC 4.2.1.99
   Cis-2-Methylaconitate + H2O <-> Methylisocitrate  (cytosol)
   Genes: WP_084186562.1

13. Methylisocitrate lyase, EC 4.1.3.30
   Methylisocitrate <-> Pyruvate + Succinate  (cytosol)
   Genes: WP_076757102.1

14. 3-oxoacid CoA-transferase (Succinyl-CoA: 3-methylbutanoate)
   Succinyl-CoA + 3-Methylbutanoic acid <-> Succinate + Isovaleryl-CoA  (cytosol)
   Genes: WP_076757992.1

15. 4-methyl-2-oxopentaoate dehydrogenase (ferredoxin)
   4-Methyl-2-oxopentanoate + CoA + Ferredoxin (oxidized form 4:2) <-> CO2 + H+ + Isovaleryl-CoA + Ferredoxin (reduced form 4:2)  (cytosol)

16. Butyraldehyde:ferredoxin oxidoreductase
   Butanal + H2O + Ferredoxin (oxidized form 4:2) <-> Butyrate (n-C4:0) + 3 H+ + Ferredoxin (reduced form 4:2)  (cytosol)

17. Propanoyl-CoA: succinate CoA-transferase, EC 2.8.3.1
   Propanoyl-CoA + Succinate -> Propionate (n-C3:0) + Succinyl-CoA  (cytosol)
   Genes: WP_076758576.1

18. Methylmalonyl-CoA mutase
   Succinyl-CoA -> (S)-Methylmalonyl-CoA  (cytosol)
   Genes: WP_076757682.1

19. Methylmalonyl-CoA decarboxylase, EC 4.1.1.9
   H+ + (S)-Methylmalonyl-CoA -> CO2 + Propanoyl-CoA  (cytosol)

20. Methylmalonyl-CoA epimerase, EC 5.1.99.1
   (R)-Methylmalonyl-CoA <-> (S)-Methylmalonyl-CoA  (cytosol)
   Genes: WP_076757533.1 or WP_076757679.1

21. Methylmalonyl-CoA mutase, EC 5.4.99.2
   Succinyl-CoA -> (R)-Methylmalonyl-CoA  (cytosol)
   Genes: WP_076757682.1 or (WP_076757682.1 and WP_084186597.1)

22. Aldehyde dehydrogenase (butanal, NAD)
   Butanal + H2O + NAD+ -> Butyrate (n-C4:0) + 2 H+ + NADH  (cytosol)
   Genes: WP_076757029.1 or WP_084186592.1

23. Allantoate amidohydrolase, EC 3.5.3.9
   Allantoate + 2 H+ + 2 H2O -> CO2 + 2 Ammonium + (-)-Ureidoglycolate  (cytosol)
   Genes: WP_076757060.1

24. N-acetyl-D-mannosamine kinase, EC 2.7.1.60
   N-Acetyl-D-mannosamine + ATP -> N-Acetyl-D-mannosamine 6-phosphate + ADP + H+  (cytosol)
   Genes: WP_076759494.1

25. L-fucose isomerase, EC 5.3.1.3
   D Arabinose <-> D-Ribulose  (cytosol)
   Genes: WP_076756470.1

26. Arginine deiminase, EC 3.5.3.6
   L-Arginine + H2O -> L-Citrulline + Ammonium  (cytosol)
   Genes: WP_076758696.1

27. 3,5-cyclic-nucleotide phosphodiesterase
   H2O + Cyclic diguanosine monophosphate -> H+ + 5-Phosphoguanylyl(3->5)guanosine  (cytosol)
   Genes: WP_076756350.1 or WP_076757208.1 or WP_076757306.1 or WP_076757581.1 or WP_076759108.1 or WP_076759421.1

28. Cytidine hydrolase, EC 3.2.2.8
   Cytidine + H2O -> Cytosine + D-Ribose  (cytosol)
   Genes: WP_076757017.1

29. Ribokinase, EC 2.7.1.15
   ATP + D-Ribose -> ADP + H+ + Alpha-D-Ribose 5-phosphate  (cytosol)
   Genes: WP_076757018.1

30. Phosphopentomutase, EC 5.4.2, 5.4.2.2, 5.4.2.7
   Alpha-D-Ribose 1-phosphate <-> Alpha-D-Ribose 5-phosphate  (cytosol)
   Genes: WP_076756447.1

31. 2-dehydro-3-deoxygluconokinase, EC 2.7.1.45
   2-Dehydro-3-deoxy-D-gluconate + ATP -> 2-Dehydro-3-deoxy-D-gluconate 6-phosphate + ADP + H+  (cytosol)

32. Deoxyribokinase, EC 2.7.1.15
   ATP + Deoxyribose -> 2-Deoxy-D-ribose 5-phosphate + ADP + H+  (cytosol)
   Genes: WP_076757018.1

33. Deoxyribose-phosphate aldolase, EC 4.1.2.4
   2-Deoxy-D-ribose 5-phosphate -> Acetaldehyde + Glyceraldehyde 3-phosphate  (cytosol)
   Genes: WP_076757759.1

34. Aldehyde dehydrogenase (acetaldehyde, NAD), EC 1.2.1.5
   Acetaldehyde + H2O + NAD+ -> Acetate + 2 H+ + NADH  (cytosol)
   Genes: WP_076756880.1 or WP_076757029.1 or WP_076757369.1 or WP_076758347.1 or WP_084186592.1 or (WP_076757369.1 and WP_076757461.1)

35. Aldehyde dehydrogenase (acetaldehyde, NADP), EC 1.2.1.5
   Acetaldehyde + H2O + NADP+ -> Acetate + 2 H+ + NADPH  (cytosol)
   Genes: WP_076757369.1 or WP_076758347.1

36. Tagatose-bisphosphate aldolase, EC 4.1.2.40
   D-Tagatose 1,6-biphosphate <-> Dihydroxyacetone phosphate + Glyceraldehyde 3-phosphate  (cytosol)

37. Alkaline phosphatase, EC 3.1.3.2
   Dihydroxyacetone phosphate + H2O -> Dihydroxyacetone + Phosphate  (cytosol)
   Genes: WP_076759007.1

38. Dihydroxyacetone phosphotransferase, EC 2.7.1.121
   Dihydroxyacetone + Phosphoenolpyruvate -> Dihydroxyacetone phosphate + Pyruvate  (cytosol)

39. Phosphopentomutase 2 (deoxyribose), EC 5.4.2.7
   2-Deoxy-D-ribose 1-phosphate <-> 2-Deoxy-D-ribose 5-phosphate  (cytosol)
   Genes: WP_076756447.1

40. Fatty acid oxidation (Butanoyl-CoA )
   Butanoyl-CoA + FAD + H2O + NAD+ -> Acetoacetyl-CoA + FADH2 + H+ + NADH  (cytosol)

41. Galactitol-1-phosphate dehydrogenase, EC 1.1.1.251, 1.1.1.
   Galactitol 1-phosphate + NAD+ <-> H+ + NADH + D-Tagatose 6-phosphate  (cytosol)
   Genes: WP_076757174.1

42. Phosphofructokinase, EC 2.7.1.56
   ATP + D-Tagatose 6-phosphate -> ADP + H+ + D-Tagatose 1,6-biphosphate  (cytosol)
   Genes: WP_076757173.1 or WP_076758164.1

43. 3-hydroxyadipyl-CoA dehydrogenase (NAD+), EC 1.1.1.35
   (3S)-3-Hydroxyadipyl-CoA + NAD+ <-> H+ + NADH + 3-Oxoadipyl-CoA  (cytosol)

44. Ketoinositol reductase
   Myo-Inositol + NADP+ <-> H+ + NADPH + 2-Inosose  (cytosol)
   Genes: WP_076757081.1

45. Lactaldehyde dehydrogenase, EC 1.2.1.22
   H2O + L-Lactaldehyde + NAD+ -> 2 H+ + L-Lactate + NADH  (cytosol)
   Genes: WP_076757029.1 or WP_076757369.1 or WP_076758347.1 or WP_084186592.1

46. Lacaldehyde reductase (S-propane-1,2-diol forming), EC 1.1.1.77
   H+ + L-Lactaldehyde + NADH <-> (S)-Propane-1,2-diol + NAD+  (cytosol)

47. Malate decarboxylating oxidoreductase (decarboxylating), EC 1.1.1.83
   D-Malate + NAD+ -> CO2 + NADH + Pyruvate  (cytosol)
   Genes: WP_076757372.1

48. Maltodextrin glucosidase (maltoheptaose), EC 3.2.1.20
   H2O + Maltoheptaose -> D-Glucose + Maltohexaose  (cytosol)
   Genes: WP_076756717.1

49. Xylose isomerase, EC 5.3.1.5
   D-Glucose <-> D-Fructose  (cytosol)

50. Hexokinase (D-fructose:ATP), EC 2.7.1.4
   ATP + D-Fructose -> ADP + D-Fructose 6-phosphate + H+  (cytosol)
   Genes: WP_084186527.1

51. Maltodextrin glucosidase (maltohexaose), EC 3.2.1.20
   H2O + Maltohexaose -> D-Glucose + Maltopentaose  (cytosol)
   Genes: WP_076756717.1

52. Maltodextrin glucosidase (maltopentaose), EC 3.2.1.74
   H2O + Maltopentaose -> D-Glucose + Maltotetraose  (cytosol)
   Genes: WP_076756717.1

53. Maltodextrin glucosidase (maltotetraose)
   H2O + Maltotetraose -> D-Glucose + Maltotriose  (cytosol)
   Genes: WP_076756717.1

54. Maltodextrin glucosidase (maltotriose), EC 3.2.1.20
   H2O + Maltotriose -> D-Glucose + Maltose  (cytosol)
   Genes: WP_076756717.1

55. Phosphoglycolate phosphatase, EC 3.1.3.18
   2-Phosphoglycolate + H2O -> Glycolate + Phosphate  (cytosol)
   Genes: WP_076759433.1 or WP_076759500.1

56. Phosphoglucomutase, EC 5.4.2.5
   D-Glucose 1-phosphate <-> D-Glucose 6-phosphate  (cytosol)
   Genes: WP_076757163.1 or WP_076758922.1

57. Sucrose hydrolyzing enzyme, EC 3.2.1.48
   H2O + Sucrose -> D-Fructose + D-Glucose  (cytosol)
   Genes: WP_076756717.1

58. Tartronate semialdehyde reductase, EC 1.1.1.60
   2-Hydroxy-3-oxopropanoate + H+ + NADH <-> (R)-Glycerate + NAD+  (cytosol)
   Genes: WP_084186549.1

59. UDPglucose 4-epimerase, EC 5.1.3.2
   UDPglucose <-> UDPgalactose  (cytosol)
   Genes: WP_076756842.1 or WP_076757230.1 or WP_076758865.1

60. Uridine hydrolase, EC 3.2.2.3
   H2O + Uridine -> D-Ribose + Uracil  (cytosol)
   Genes: WP_076757017.1

61. Xylose isomerase, EC 5.3.1.5
   D-Xylose <-> D-Xylulose  (cytosol)

62. Xylulokinase, EC 2.7.1.17
   ATP + D-Xylulose -> ADP + H+ + D-Xylulose 5-phosphate  (cytosol)
   Genes: WP_076757176.1

63. Gamma-glutamyl-gamma aminobutyric acid dehydrogenase, EC 1.2.1.-
   Gamma-glutamyl-gamma-butyraldehyde + H2O + NADP+ <-> Gamma-glutamyl-gamma aminobutyric acid + 2 H+ + NADPH  (cytosol)
   Genes: WP_076757369.1

64. Gamma-glutamyl-gamma-aminobutyric acid hydrolase, EC 3.5.1.94
   Gamma-glutamyl-gamma aminobutyric acid + H2O -> 4-Aminobutanoate + L-Glutamate  (cytosol)
   Genes: WP_076758615.1

65. Gamma glutamyl putrescine synthase, EC 6.3.1.11
   ATP + L-Glutamate + Putrescine -> ADP + Gamma-glutamyl-putrescine + H+ + Phosphate  (cytosol)

66. Gamma glutamyl putrescine oxidase
   Gamma-glutamyl-putrescine + H2O + O2 -> Gamma-glutamyl-gamma-butyraldehyde + Hydrogen peroxide + Ammonium  (cytosol)
   Genes: WP_076756987.1 or WP_076759133.1

67. Hexokinase (D-mannose:ATP), EC 2.7.1.7
   ATP + D-Mannose -> ADP + H+ + D-Mannose 6-phosphate  (cytosol)

68. Mannose 6-phosphate phosphatase
   H2O + D-Mannose 6-phosphate -> D-Mannose + Phosphate  (cytosol)
   Genes: WP_076759688.1